Limnobacter_thiooxidans (zimmermann-kogadeeva-group/Practical_Metabolic_modelling): Citric Acid Cycle
Organism: Limnobacter thiooxidans
15 reactions and 19 genes.
The model file names no subsystems; reactions are grouped by the subsystem or pathway that their identifiers have in BiGG, VMH, KEGG or MetaCyc, so a group may be only a fragment of its pathway.

1. Oxoglutarate dehydrogenase (dihydrolipoamide S-succinyltransferase), EC 2.3.1.61
   CoA + S Succinyldihydrolipoamide → Dihydrolipoamide + Succinyl-CoA  (cytosol)
   Genes: contig_1_1710

2. Succinyl-CoA synthetase (ADP-forming), EC 6.2.1.5
   ATP + CoA + Succinate ⇌ ADP + Phosphate + Succinyl-CoA  (cytosol)
   Genes: contig_1_2097 or (contig_1_2097 and contig_1_2098)

3. FRD, EC 1.3.5.1
   FADH2 + Fumarate → FAD + Succinate  (cytosol)
   Genes: contig_1_2779

4. Fumarate reductase
   Fumarate + Menaquinol 8 → Menaquinone 8 + Succinate  (cytosol)
   Genes: contig_1_1715 and contig_1_1716

5. Fumarate reductase, EC 1.3.99.1
   2-Demethylmenaquinol 8 + Fumarate → 2-Demethylmenaquinone 8 + Succinate  (cytosol)
   Genes: contig_1_1715 and contig_1_1716

6. Fumarase, EC 4.2.1.2
   Fumarate + H2O ⇌ L-Malate  (cytosol)
   Genes: contig_1_1956

7. Malate dehydrogenase, EC 1.1.1.299, 1.1.1.37
   L-Malate + NAD+ ⇌ H+ + NADH + Oxaloacetate  (cytosol)
   Genes: contig_1_1720

8. Citrate synthase, EC 2.3.3.1, 2.3.3.16, 2.3.3.3
   Acetyl-CoA + H2O + Oxaloacetate → Citrate + CoA + H+  (cytosol)
   Genes: contig_1_1713 or contig_1_792

9. Aconitate hydratase, EC 4.2.1.3
   Citrate ⇌ Isocitrate  (cytosol)
   Genes: contig_1_1730 or contig_1_1734 or contig_1_1739

10. Aconitase (half-reaction B, Isocitrate hydro-lyase), EC 4.2.1.3
   Cis-Aconitate + H2O ⇌ Isocitrate  (cytosol)
   Genes: contig_1_1734 or contig_1_1739

11. Isocitrate dehydrogenase (NADP), EC 1.1.1.42
   Isocitrate + NADP+ ⇌ 2-Oxoglutarate + CO2 + NADPH  (cytosol)
   Genes: contig_1_1984

12. 2-Oxogluterate dehydrogenase, EC 1.2.1.52, 1.2.4.2, 1.8.1.4, 2.3.1.61
   2-Oxoglutarate + CoA + NAD+ → CO2 + NADH + Succinyl-CoA  (cytosol)
   Genes: contig_1_2738 or (contig_1_1237 and contig_1_1710 and contig_1_1711) or (contig_1_1709 and contig_1_1710 and contig_1_1711)

13. Aconitase (half-reaction A, Citrate hydro-lyase), EC 4.2.1.3
   Citrate ⇌ Cis-Aconitate + H2O  (cytosol)
   Genes: contig_1_1734 or contig_1_1739

14. Citrate lyase, EC 4.1.3.6
   Citrate → Acetate + Oxaloacetate  (cytosol)
   Genes: contig_1_1721

15. Succinate dehydrogenase, EC 1.3.5.1
   FADH2 + Fumarate → FAD + Succinate  (cytosol)
   Genes: contig_1_2779 or (contig_1_1715 and contig_1_1716)